Exopolysaccharide biosynthesis - Polycladomyces abyssicola
KEGG pathway pabs00543
Organism: Polycladomyces abyssicola (Prokaryotes > Bacteria > Bacilli > Polycladomyces)
Projected from a reference pathway through KEGG orthologs, so not all of it need apply to this organism.
Class: Metabolism > Glycan biosynthesis and metabolism

Genes
* JIR001_25150: hypothetical protein [K20999]
* cysE (JIR001_01520): serine acetyltransferase [K00640; EC 2.3.1.30]
